A KEGG organism pathway
Organism: Mycobacterium branderi (Prokaryotes > Bacteria > Actinomycetota > Mycobacterium)
The steps and any description are KEGG's general ones. This genome's genes are matched to them by orthology.

Reactions:
5-Fluoromuconolactone => 2-Maleylacetate. 5-Fluoromuconolactone + H2O <=> 2-Maleylacetate + Hydrofluoric acid (R08120, EC 3.1.1.45). Catalysed by carboxymethylenebutenolidase: MBRA_37470, MBRA_45860.
4-Fluoromuconolactone => 2-Maleylacetate. 4-Fluoromuconolactone + H2O <=> 2-Maleylacetate + Hydrofluoric acid (R08121, EC 3.1.1.45). Catalysed by carboxymethylenebutenolidase: MBRA_37470, MBRA_45860.

The pathway described above: Fluorobenzoate degradation - Mycobacterium branderi
KEGG pathway mbrd00364
Class: Metabolism > Xenobiotics biodegradation and metabolism
